Pathway: Fatty acid degradation - Bradyrhizobium barranii subsp. barranii
KEGG pathway bban00071
Organism: Bradyrhizobium barranii subsp. barranii (Prokaryotes > Bacteria > Alphaproteobacteria > Bradyrhizobium)
Projected from a reference pathway through KEGG orthologs, so not all of it need apply to this organism.
Class: Metabolism > Lipid metabolism

beta-Oxidation (module M00087, complete in this genome):
Step 1: Palmitoyl-CoA => trans-Hexadec-2-enoyl-CoA. Palmitoyl-CoA + FAD <=> trans-Hexadec-2-enoyl-CoA + FADH2 (R01279, EC 1.3.8.7, 1.3.99.-). Catalysed by acyl-CoA dehydrogenase: J4G43_011085, J4G43_011235, J4G43_016815, J4G43_016850, J4G43_017060, J4G43_021295, J4G43_032540, J4G43_041775, J4G43_049230, J4G43_050040, J4G43_051170, J4G43_051305; acyl-CoA dehydrogenase: J4G43_013320.
Step 2: trans-Hexadec-2-enoyl-CoA <=> (S)-3-Hydroxyhexadecanoyl-CoA. (S)-3-Hydroxyhexadecanoyl-CoA <=> trans-Hexadec-2-enoyl-CoA + H2O (R04738, EC 4.2.1.17). Catalysed by enoyl-CoA hydratase: J4G43_017280; 3-hydroxyacyl-CoA dehydrogenase / enoyl-CoA hydratase / 3-hydroxybutyryl-CoA epimerase: J4G43_013330, J4G43_048690.
Step 3: (S)-3-Hydroxyhexadecanoyl-CoA <=> 3-Oxopalmitoyl-CoA. (S)-3-Hydroxyhexadecanoyl-CoA + NAD+ <=> 3-Oxopalmitoyl-CoA + NADH + H+ (R04737, EC 1.1.1.35). Catalysed by 3-hydroxyacyl-CoA dehydrogenase / enoyl-CoA hydratase / 3-hydroxybutyryl-CoA epimerase: J4G43_013330, J4G43_048690; 3-hydroxyacyl-CoA dehydrogenase: J4G43_046790.
Step 4: 3-Oxopalmitoyl-CoA <=> Tetradecanoyl-CoA + Acetyl-CoA. Tetradecanoyl-CoA + Acetyl-CoA <=> CoA + 3-Oxopalmitoyl-CoA (R03991, EC 2.3.1.16). Catalysed by acetyl-CoA acyltransferase: J4G43_007190, J4G43_008990, J4G43_046780.
Step 5: Tetradecanoyl-CoA => trans-Tetradec-2-enoyl-CoA. Tetradecanoyl-CoA + FAD <=> trans-Tetradec-2-enoyl-CoA + FADH2 (R03990, EC 1.3.8.7, 1.3.99.-). Catalysed by acyl-CoA dehydrogenase: J4G43_011085, J4G43_011235, J4G43_016815, J4G43_016850, J4G43_017060, J4G43_021295, J4G43_032540, J4G43_041775, J4G43_049230, J4G43_050040, J4G43_051170, J4G43_051305; acyl-CoA dehydrogenase: J4G43_013320.
Step 6: trans-Tetradec-2-enoyl-CoA <=> (S)-3-Hydroxytetradecanoyl-CoA. (S)-3-Hydroxytetradecanoyl-CoA <=> trans-Tetradec-2-enoyl-CoA + H2O (R04740, EC 4.2.1.17). Catalysed by enoyl-CoA hydratase: J4G43_017280; 3-hydroxyacyl-CoA dehydrogenase / enoyl-CoA hydratase / 3-hydroxybutyryl-CoA epimerase: J4G43_013330, J4G43_048690.
Step 7: (S)-3-Hydroxytetradecanoyl-CoA <=> 3-Oxotetradecanoyl-CoA. (S)-3-Hydroxytetradecanoyl-CoA + NAD+ <=> 3-Oxotetradecanoyl-CoA + NADH (R04739, EC 1.1.1.35). Catalysed by 3-hydroxyacyl-CoA dehydrogenase / enoyl-CoA hydratase / 3-hydroxybutyryl-CoA epimerase: J4G43_013330, J4G43_048690; 3-hydroxyacyl-CoA dehydrogenase: J4G43_046790.
Step 8: 3-Oxotetradecanoyl-CoA <=> Lauroyl-CoA + Acetyl-CoA. Lauroyl-CoA + Acetyl-CoA <=> CoA + 3-Oxotetradecanoyl-CoA (R03858, EC 2.3.1.16). Catalysed by acetyl-CoA acyltransferase: J4G43_007190, J4G43_008990, J4G43_046780.
Step 9: Lauroyl-CoA => 2-trans-Dodecenoyl-CoA. Lauroyl-CoA + FAD <=> 2-trans-Dodecenoyl-CoA + FADH2 (R03857, EC 1.3.8.7, 1.3.99.-). Catalysed by acyl-CoA dehydrogenase: J4G43_011085, J4G43_011235, J4G43_016815, J4G43_016850, J4G43_017060, J4G43_021295, J4G43_032540, J4G43_041775, J4G43_049230, J4G43_050040, J4G43_051170, J4G43_051305; acyl-CoA dehydrogenase: J4G43_013320.
Step 10: 2-trans-Dodecenoyl-CoA <=> (S)-3-Hydroxydodecanoyl-CoA. (S)-3-Hydroxydodecanoyl-CoA <=> 2-trans-Dodecenoyl-CoA + H2O (R04170, EC 4.2.1.17). Catalysed by enoyl-CoA hydratase: J4G43_017280; 3-hydroxyacyl-CoA dehydrogenase / enoyl-CoA hydratase / 3-hydroxybutyryl-CoA epimerase: J4G43_013330, J4G43_048690.
Step 11: (S)-3-Hydroxydodecanoyl-CoA <=> 3-Oxododecanoyl-CoA. (S)-3-Hydroxydodecanoyl-CoA + NAD+ <=> 3-Oxododecanoyl-CoA + NADH + H+ (R04741, EC 1.1.1.35). Catalysed by 3-hydroxyacyl-CoA dehydrogenase / enoyl-CoA hydratase / 3-hydroxybutyryl-CoA epimerase: J4G43_013330, J4G43_048690; 3-hydroxyacyl-CoA dehydrogenase: J4G43_046790.
Step 12: 3-Oxododecanoyl-CoA <=> Decanoyl-CoA + Acetyl-CoA. Decanoyl-CoA + Acetyl-CoA <=> CoA + 3-Oxododecanoyl-CoA (R04742, EC 2.3.1.16). Catalysed by acetyl-CoA acyltransferase: J4G43_007190, J4G43_008990, J4G43_046780.
Step 13: Decanoyl-CoA => trans-Dec-2-enoyl-CoA. Decanoyl-CoA + FAD <=> trans-Dec-2-enoyl-CoA + FADH2 (R04754, EC 1.3.8.7, 1.3.99.-). Catalysed by acyl-CoA dehydrogenase: J4G43_011085, J4G43_011235, J4G43_016815, J4G43_016850, J4G43_017060, J4G43_021295, J4G43_032540, J4G43_041775, J4G43_049230, J4G43_050040, J4G43_051170, J4G43_051305; acyl-CoA dehydrogenase: J4G43_013320.
Step 14: trans-Dec-2-enoyl-CoA <=> (S)-Hydroxydecanoyl-CoA. (S)-Hydroxydecanoyl-CoA <=> trans-Dec-2-enoyl-CoA + H2O (R04744, EC 4.2.1.17). Catalysed by enoyl-CoA hydratase: J4G43_017280; 3-hydroxyacyl-CoA dehydrogenase / enoyl-CoA hydratase / 3-hydroxybutyryl-CoA epimerase: J4G43_013330, J4G43_048690.
Step 15: (S)-Hydroxydecanoyl-CoA <=> 3-Oxodecanoyl-CoA. (S)-Hydroxydecanoyl-CoA + NAD+ <=> 3-Oxodecanoyl-CoA + NADH + H+ (R04743, EC 1.1.1.35). Catalysed by 3-hydroxyacyl-CoA dehydrogenase: J4G43_046790.
Step 16: 3-Oxodecanoyl-CoA <=> Octanoyl-CoA + Acetyl-CoA. Octanoyl-CoA + Acetyl-CoA <=> CoA + 3-Oxodecanoyl-CoA (R03778, EC 2.3.1.16). Catalysed by acetyl-CoA acyltransferase: J4G43_007190, J4G43_008990, J4G43_046780.
Step 17: Octanoyl-CoA => trans-Oct-2-enoyl-CoA. Octanoyl-CoA + FAD <=> trans-Oct-2-enoyl-CoA + FADH2 (R03777, EC 1.3.8.7, 1.3.99.-). Catalysed by acyl-CoA dehydrogenase: J4G43_011085, J4G43_011235, J4G43_016815, J4G43_016850, J4G43_017060, J4G43_021295, J4G43_032540, J4G43_041775, J4G43_049230, J4G43_050040, J4G43_051170, J4G43_051305; acyl-CoA dehydrogenase: J4G43_013320.
Step 18: trans-Oct-2-enoyl-CoA <=> (S)-3-Hydroxyoctanoyl-CoA. (S)-3-Hydroxyoctanoyl-CoA <=> trans-Oct-2-enoyl-CoA + H2O (R04746, EC 4.2.1.17). Catalysed by enoyl-CoA hydratase: J4G43_017280; 3-hydroxyacyl-CoA dehydrogenase / enoyl-CoA hydratase / 3-hydroxybutyryl-CoA epimerase: J4G43_013330, J4G43_048690.
Step 19: (S)-3-Hydroxyoctanoyl-CoA <=> 3-Oxooctanoyl-CoA. (S)-3-Hydroxyoctanoyl-CoA + NAD+ <=> 3-Oxooctanoyl-CoA + NADH + H+ (R04745, EC 1.1.1.35). Catalysed by 3-hydroxyacyl-CoA dehydrogenase / enoyl-CoA hydratase / 3-hydroxybutyryl-CoA epimerase: J4G43_013330, J4G43_048690; 3-hydroxyacyl-CoA dehydrogenase: J4G43_046790.
Step 20: 3-Oxooctanoyl-CoA <=> Hexanoyl-CoA + Acetyl-CoA. Hexanoyl-CoA + Acetyl-CoA <=> CoA + 3-Oxooctanoyl-CoA (R04747, EC 2.3.1.16). Catalysed by acetyl-CoA acyltransferase: J4G43_007190, J4G43_008990, J4G43_046780.
Step 21: Hexanoyl-CoA => trans-Hex-2-enoyl-CoA. Hexanoyl-CoA + FAD <=> trans-Hex-2-enoyl-CoA + FADH2 (R04751, EC 1.3.8.7, 1.3.99.-). Catalysed by acyl-CoA dehydrogenase: J4G43_011085, J4G43_011235, J4G43_016815, J4G43_016850, J4G43_017060, J4G43_021295, J4G43_032540, J4G43_041775, J4G43_049230, J4G43_050040, J4G43_051170, J4G43_051305; acyl-CoA dehydrogenase: J4G43_013320.
Step 22: trans-Hex-2-enoyl-CoA <=> (S)-Hydroxyhexanoyl-CoA. (S)-Hydroxyhexanoyl-CoA <=> trans-Hex-2-enoyl-CoA + H2O (R04749, EC 4.2.1.17). Catalysed by enoyl-CoA hydratase: J4G43_017280; 3-hydroxyacyl-CoA dehydrogenase / enoyl-CoA hydratase / 3-hydroxybutyryl-CoA epimerase: J4G43_013330, J4G43_048690.
Step 23: (S)-Hydroxyhexanoyl-CoA <=> 3-Oxohexanoyl-CoA. (S)-Hydroxyhexanoyl-CoA + NAD+ <=> 3-Oxohexanoyl-CoA + NADH + H+ (R04748, EC 1.1.1.35). Catalysed by 3-hydroxyacyl-CoA dehydrogenase / enoyl-CoA hydratase / 3-hydroxybutyryl-CoA epimerase: J4G43_013330, J4G43_048690; 3-hydroxyacyl-CoA dehydrogenase: J4G43_046790.
Step 24: 3-Oxohexanoyl-CoA <=> Butanoyl-CoA + Acetyl-CoA. Acetyl-CoA + Butanoyl-CoA <=> CoA + 3-Oxohexanoyl-CoA (R01177, EC 2.3.1.16, 2.3.1.9). Catalysed by acetyl-CoA C-acetyltransferase: J4G43_013325, J4G43_021910, J4G43_022125, J4G43_032070, J4G43_036925, J4G43_048685, J4G43_050495, J4G43_007190, J4G43_008990, J4G43_046780.
Step 25: Butanoyl-CoA => Crotonoyl-CoA. Butanoyl-CoA + FAD <=> FADH2 + Crotonoyl-CoA (R01175, EC 1.3.8.7, 1.3.99.-). Catalysed by acyl-CoA dehydrogenase: J4G43_011085, J4G43_011235, J4G43_016815, J4G43_016850, J4G43_017060, J4G43_021295, J4G43_032540, J4G43_041775, J4G43_049230, J4G43_050040, J4G43_051170, J4G43_051305; acyl-CoA dehydrogenase: J4G43_013320.
Step 26: Crotonoyl-CoA <=> (S)-3-Hydroxybutanoyl-CoA. (S)-3-Hydroxybutanoyl-CoA <=> Crotonoyl-CoA + H2O (R03026, EC 4.2.1.17). Catalysed by enoyl-CoA hydratase: J4G43_017280; 3-hydroxyacyl-CoA dehydrogenase / enoyl-CoA hydratase / 3-hydroxybutyryl-CoA epimerase: J4G43_013330, J4G43_048690.
Step 27: (S)-3-Hydroxybutanoyl-CoA <=> Acetoacetyl-CoA. (S)-3-Hydroxybutanoyl-CoA + NAD+ <=> Acetoacetyl-CoA + NADH + H+ (R01975, EC 1.1.1.35). Catalysed by 3-hydroxyacyl-CoA dehydrogenase / enoyl-CoA hydratase / 3-hydroxybutyryl-CoA epimerase: J4G43_013330, J4G43_048690; 3-hydroxyacyl-CoA dehydrogenase: J4G43_046790.
Step 28: Acetoacetyl-CoA <=> Acetyl-CoA. 2 Acetyl-CoA <=> CoA + Acetoacetyl-CoA (R00238, EC 2.3.1.16, 2.3.1.9). Catalysed by acetyl-CoA C-acetyltransferase: J4G43_013325, J4G43_021910, J4G43_022125, J4G43_032070, J4G43_036925, J4G43_048685, J4G43_050495, J4G43_007190, J4G43_008990, J4G43_046780.

Further reactions:
- Hexadecanoic acid <=> Palmitoyl-CoA. ATP + Hexadecanoic acid + CoA <=> AMP + Palmitoyl-CoA + Diphosphate (R01280, EC 6.2.1.3). Catalysed by long-chain-fatty-acid---CoA ligase: J4G43_006260, J4G43_006835, J4G43_016870, J4G43_035680, pimA (J4G43_046785), J4G43_048200.
- (S)-3-Hydroxybutanoyl-CoA <=> (R)-3-Hydroxybutanoyl-CoA (R03276, EC 5.1.2.3). Catalysed by 3-hydroxyacyl-CoA dehydrogenase / enoyl-CoA hydratase / 3-hydroxybutyryl-CoA epimerase: J4G43_013330, J4G43_048690.
- Glutaryl-CoA => Crotonoyl-CoA. Glutaryl-CoA + FAD <=> FADH2 + Crotonoyl-CoA + CO2 (R02487, EC 1.3.8.6). Catalysed by glutaryl-CoA dehydrogenase: J4G43_014460.
- Primary alcohol <=> Aldehyde. Primary alcohol + NAD+ <=> Aldehyde + NADH + H+ (R00623, EC 1.1.1.1). Catalysed by S-(hydroxymethyl)glutathione dehydrogenase / alcohol dehydrogenase: J4G43_037140, J4G43_048015; alcohol dehydrogenase, propanol-preferring: J4G43_005770, J4G43_016035, J4G43_023285.
- Aldehyde <=> Fatty acid. Aldehyde + NAD+ + H2O <=> Fatty acid + NADH + H+ (R00631, EC 1.2.1.3). Catalysed by aldehyde dehydrogenase (NAD+): J4G43_007875, J4G43_016210, J4G43_020800, J4G43_034565.
- Fatty acid => alpha-Hydroxy fatty acid. [Reduced NADPH---hemoprotein reductase] + Fatty acid + Oxygen <=> alpha-Hydroxy fatty acid + [Oxidized NADPH---hemoprotein reductase] + H2O (R04121, EC 1.14.14.1). Catalysed by cytochrome P450 / NADPH-cytochrome P450 reductase: J4G43_016500.
- Oxidized rubredoxin => Reduced rubredoxin. 2 Reduced rubredoxin + NAD+ + H+ <=> 2 Oxidized rubredoxin + NADH (R02000, EC 1.18.1.3). Catalysed by 3-phenylpropionate/trans-cinnamate dioxygenase ferredoxin reductase component: J4G43_016290.

Modules complete in this genome:
- beta-Oxidation, acyl-CoA synthesis (M00086)
- beta-Oxidation (M00087)
